Bifidobacterium longum subsp. infantis PI_003
=============================================

Carbohydrate-active enzymes of this genome, by CAZy family (locus or protein name [GenBank protein]).
Taxonomy ID: 1682
Lineage: cellular organisms; Bacteria; Bacillati; Actinomycetota; Actinomycetes; Bifidobacteriales; Bifidobacteriaceae; Bifidobacterium; Bifidobacterium longum
Glycoside Hydrolases (GH) in 44 proteins; GlycosylTransferases (GT) in 22 proteins; Carbohydrate Esterases (CE) in 1 proteins; Carbohydrate-Binding Modules (CBM) in 4 proteins

GH1 (2): HUE62_10920 [UPT05573.1]; HUE62_03980 [UPT04419.1]
GH2 (3): HUE62_06395 (fragment) [UPT05767.1]; HUE62_03985 [UPT04420.1]; HUE62_03895 [UPT04403.1]
GH3 (1): HUE62_06660 [UPT04876.1]
GH4 (1): HUE62_03210 [UPT04294.1]
GH5 (1): HUE62_03685 [UPT04368.1]
GH13 (5): HUE62_02360 [UPT04146.1]; HUE62_01610 [UPT04021.1]; HUE62_03295 [UPT04309.1]; HUE62_07410 [UPT04996.1]; HUE62_04330 (fragment) [UPT05739.1]
GH18 (1): HUE62_03180 [UPT04289.1]
GH20 (2): HUE62_03815 [UPT04387.1]; HUE62_10570 [UPT05514.1]
GH25 (1): HUE62_08730 [UPT05798.1]
GH29 (3): HUE62_03885 [UPT04401.1]; HUE62_00860 [UPT03897.1]; HUE62_01740 [UPT04045.1]
GH32 (2): HUE62_10290 [UPT05462.1]; HUE62_04295 [UPT04472.1]
GH33 (2): HUE62_11060 [UPT05597.1]; HUE62_03840 [UPT04392.1]
GH36 (1): HUE62_03265 [UPT04303.1]
GH38 (3): HUE62_09905 [UPT05400.1]; HUE62_09910 [UPT05401.1]; HUE62_03230 [UPT04297.1]
GH42 (2): HUE62_05780 [UPT04722.1]; HUE62_05200 [UPT05748.1]
GH43 (1): HUE62_11500 [UPT05670.1]
GH43+CBM91 (1): HUE62_11505 [UPT05671.1]
GH51 (1): HUE62_05920 [UPT05760.1]
GH53 (1): HUE62_00790 (fragment) [UPT03888.1]
GH77 (1): HUE62_02285 (MalQ) [UPT04135.1]
GH95 (1): HUE62_03890 [UPT04402.1]
GH112 (1): HUE62_04930 (GnpA) [UPT04576.1]
GH120 (1): HUE62_11490 [UPT05668.1]
GH125 (1): HUE62_09870 [UPT05393.1]
GH129 (1): HUE62_07800 [UPT05065.1]
GH184 (1): HUE62_07495 [UPT05012.1]
GHnc (1): HUE62_05430 [UPT04661.1]
GT2 (9): HUE62_10610 [UPT05522.1]; HUE62_03640 [UPT04362.1]; HUE62_03625 [UPT04359.1]; HUE62_03135 [UPT04280.1]; HUE62_00180 [UPT03794.1]; HUE62_01890 [UPT04069.1]; HUE62_03615 [UPT04357.1]; HUE62_03650 [UPT04363.1]; HUE62_00170 [UPT03792.1]
GT4 (6): HUE62_11155 (PelF) [UPT05614.1]; HUE62_05315 [UPT04644.1]; HUE62_06190 [UPT04792.1]; HUE62_05330 [UPT04646.1]; HUE62_07810 (GlgA) [UPT05067.1]; HUE62_05335 [UPT04647.1]
GT28 (1): HUE62_09975 [UPT05409.1]
GT35 (1): HUE62_02725 [UPT04209.1]
GT51 (1): HUE62_05485 [UPT04670.1]
GT119 (2): HUE62_09980 (FtsW) [UPT05410.1]; HUE62_02675 [UPT04199.1]
GTnc (2): HUE62_06775 [UPT04895.1]; HUE62_05300 [UPT04642.1]
CE9 (1): HUE62_09840 [UPT05387.1]
CBM48+GH13 (2): HUE62_04610 (GlgX) [UPT04517.1]; HUE62_06925 (GlgX) [UPT05773.1]
CBM50 (1): HUE62_10040 [UPT05422.1]